Organism: Ananas comosus
Source: MapMan bin assignment (PLAZA 5.0)

Genes assigned to this bin (1):
- LOC109714581 (E3 ubiquitin-protein ligase RNF14)

MapMan bin: Protein homeostasis > ubiquitin-proteasome system > ubiquitin-fold protein conjugation > ubiquitin conjugation (ubiquitylation) > ubiquitin-ligase E3 activities > RBR-type E3 ligase activities > E3 ubiquitin ligase (ARA54)
Identifier: 19.2.2.1.4.4.2
Parent bin: Protein homeostasis > ubiquitin-proteasome system > ubiquitin-fold protein conjugation > ubiquitin conjugation (ubiquitylation) > ubiquitin-ligase E3 activities > RBR-type E3 ligase activities
